# Solute transport > carrier-mediated transport > APC superfamily > APC family > gamma-aminobutyric acid transporter (GABP)

Organism: Triticum dicoccoides
Source: MapMan bin assignment (PLAZA 5.0)

Genes assigned to this bin (12):
LOC119268339 LOC119270433 TRIDC3BG015520 TRIDC3AG068290 TRIDC3AG011530 LOC119278581 TRIDC3BG077340 TRIDC3BG077390 LOC119355197 TRIDC3BG036970 LOC119273447 LOC119364324

Identifier: 24.2.3.5.3
Parent bin: Solute transport > carrier-mediated transport > APC superfamily > APC family
